MapMan bin: Protein homeostasis > protein quality control > Hsp60 chaperone system
Species: Sequoiadendron giganteum
Database: MapMan bin assignment (PLAZA 5.0)
Identifier: 19.1.7
Parent bin: Protein homeostasis > protein quality control
Child terms with annotated genes: Protein homeostasis > protein quality control > Hsp60 chaperone system > chaperone (Hsp60) (3); Protein homeostasis > protein quality control > Hsp60 chaperone system > Hsp60-co-chaperone (Hsp20) (2); Protein homeostasis > protein quality control > Hsp60 chaperone system > Hsp60-co-chaperone (Hsp10) (2)

Protein homeostasis > protein quality control > Hsp60 chaperone system > chaperone (Hsp60) (3):
SEGI_01305, SEGI_22876, SEGI_25698

Protein homeostasis > protein quality control > Hsp60 chaperone system > Hsp60-co-chaperone (Hsp20) (2):
SEGI_38857, SEGI_05038

Protein homeostasis > protein quality control > Hsp60 chaperone system > Hsp60-co-chaperone (Hsp10) (2):
SEGI_24977, SEGI_36692
